DTTP biosynthesis in Kazachstania africana CBS 2517

Class: Pyrimidine metabolism. Proteins placed by automatic annotation (unreviewed entries).

Member: thymidylate synthase (EC 2.1.1.45). Genes: KAFR0H00350 (KAFR_0H00350, H2AYN8)
  dUMP + (6R)-5,10-methylene-5,6,7,8-tetrahydrofolate = 7,8-dihydrofolate + dTMP [RHEA:12104]
